Organism: Mucilaginibacter xinganensis. Proteins placed by automatic annotation (unreviewed entries).

Member: N-acylneuraminate cytidylyltransferase (EC 2.7.7.43). Genes: MuYL_3259 (A0A223NZL8)
  an N-acylneuraminate + CTP = a CMP-N-acyl-beta-neuraminate + diphosphate [RHEA:11344]

Pathway: N-acetylneuraminate metabolism (amino-sugar metabolism) in Mucilaginibacter xinganensis.
